MapMan bin: Protein homeostasis > ubiquitin-proteasome system > ubiquitin-fold protein conjugation > RUB/NEDD8 conjugation (neddylation) > RUB activating E1 heterodimer > small component AXR1/AXL
Species: Asparagus officinalis
Database: MapMan bin assignment (PLAZA 5.0)
Identifier: 19.2.2.3.2.2
Parent bin: Protein homeostasis > ubiquitin-proteasome system > ubiquitin-fold protein conjugation > RUB/NEDD8 conjugation (neddylation) > RUB activating E1 heterodimer

Genes assigned to this bin (1):
- evm.TU.AsparagusV1_03.1196.V1.1
